4-aminobutanoate degradation in Lates calcarifer

Class: Amino-acid degradation. Proteins placed by automatic annotation (unreviewed entries).

Member: succinate-semialdehyde dehydrogenase (NAD(+)) (EC 1.2.1.24); succinate-semialdehyde dehydrogenase [NAD(P)(+)] (EC 1.2.1.16). Genes: ALDH5A1 (A0A4W6DKM9)
  succinate semialdehyde + NAD(+) + H2O = succinate + NADH + 2 H(+) [RHEA:13217]
